Reactions with no subsystem in Listeria rocourtiae FSL F6 920
Subsystem of EMBL GEMs Listeria rocourtiae FSL F6 920, a genome-scale metabolic model of Listeria rocourtiae FSL F6 920. It holds 9 reactions and 7 genes.

- Oxidized glutathione + 2 H2O <=> 2 Reduced glutathione + Hydrogen peroxide in the extracellular space. Glutathione peroxidase, encoded by WP_036070311.1.
- 5-Formamido-1-(5-phospho-D-ribosyl)imidazole-4-carboxamide => H2O + IMP in the cytosol. IMP cyclohydrolase (EC 3.5.4.10), encoded by WP_036070906.1.
- (S)-2-Acetolactate + H+ + NADPH => (R)-2,3-Dihydroxy-3-methylbutanoate + NADP+ in the cytosol. Acetohydroxy acid isomeroreductase (EC 1.1.1.86), encoded by WP_036072341.1.
- Nicotinate D-ribonucleotide + Diphosphate <=> H+ + Nicotinate + 5-Phospho-alpha-D-ribose 1-diphosphate in the cytosol. Nicotinate phosphoribosyltransferase, no gene assigned.
- 3-Phospho-D-glycerate <=> D-Glycerate 2-phosphate in the cytosol. Phosphoglycerate mutase (EC 5.4.2.12), encoded by WP_036069382.1 or WP_036073478.1.
- 2 Reduced glutathione + S-Sulfo-L-cysteine <=> L-Cysteine + Oxidized glutathione + H+ + Sulfite in the cytosol. SCYSSL, no gene assigned.
- L-Cysteine + O-Succinyl-L-homoserine => H+ + Succinate + L Cystathionine in the cytosol. O succinylhomoserine lyase  L cysteine, encoded by WP_036073020.1.
- H2O + L Cystathionine => L-Homocysteine + Ammonium + Pyruvate in the cytosol. Cystathionine b lyase, encoded by WP_036073023.1.
- 0.000215957 10-Formyltetrahydrofolate + 0.497466 L-Alanine + 0.000215957 S-Adenosyl-L-methionine + 0.286451 L-Arginine + 0.233442 L-Asparagine + 0.233442 L-Aspartate + 52.4155 ATP + 0.00504062 Calcium + 0.00504062 Chloride + 0.000557809 CoA + 9.68419e-05 Co2+ + 0.129292 CTP + 0.000686609 Cu2+ + 0.0886878 L-Cysteine + 0.0253397 DATP + 0.0261638 DCTP + 0.0261638 DGTP + 0.0253397 DTTP + 0.000215957 FAD + 0.00650293 Fe2+ + 0.00756142 Fe3+ + 0.254849 L-Glutamine + 0.254849 L-Glutamate + 0.59329 Glycine + 0.208303 GTP + 47.0666 H2O + 0.0917461 L-Histidine + 0.281354 L-Isoleucine + 0.189029 Potassium + 0.436303 L-Leucine + 0.332324 L-Lysine + 0.148832 L-Methionine + 0.00840103 Magnesium + 0.000215957 5,10-Methylenetetrahydrofolate + 0.000669178 Mn2+ + 9.68419e-05 Menaquinol 8 + 0.00177318 NAD+ + 0.000432883 NADP+ + 0.179414 L-Phenylalanine + 0.214074 L-Proline + 0.000215957 Pyridoxal 5'-phosphate + 0.000215957 Riboflavin + 0.208977 L-Serine + 0.004201 Sulfate + 0.000215957 5,6,7,8-Tetrahydrofolate + 0.000215957 Thiamine diphosphate + 0.245675 L-Threonine + 0.0550478 L-Tryptophan + 0.133541 L-Tyrosine + 0.0968419 Undecaprenyl-diphospho-N-acetylmuramoyl-(N-acetylglucosamine)-L-ala-D-glu-meso-2,6-diaminopimeloyl-D-ala-D-ala + 0.139553 UTP + 0.409798 L-Valine + 0.000330231 Zinc => 52.2462 ADP + 52.2462 H+ + 52.242 Phosphate + 0.749462 Diphosphate in the cytosol. Biomass reaction, no gene assigned.

Genes: WP_036073023.1, WP_036070311.1, WP_036070906.1, WP_036072341.1, WP_036069382.1, WP_036073478.1, WP_036073020.1